Organism: Actinomadura physcomitrii. Proteins placed by automatic annotation (unreviewed entries).

Member: beta-ketoacyl-[acyl-carrier-protein] synthase III (EC 2.3.1.180). Genes: fabH (F8568_006975, A0A6I4M8M1)
  malonyl-[ACP] + acetyl-CoA + H(+) = 3-oxobutanoyl-[ACP] + CO2 + CoA [RHEA:12080]
Member: beta-ketoacyl-[acyl-carrier-protein] synthase I (EC 2.3.1.41); beta-ketoacyl-[acyl-carrier-protein] synthase II (EC 2.3.1.179). Genes: F8568_006985 (A0A6I4M2Y2)
  a fatty acyl-[ACP] + malonyl-[ACP] + H(+) = a 3-oxoacyl-[ACP] + holo-[ACP] + CO2 [RHEA:22836]
  (9Z)-hexadecenoyl-[ACP] + malonyl-[ACP] + H(+) = 3-oxo-(11Z)-octadecenoyl-[ACP] + holo-[ACP] + CO2 [RHEA:55040]
Other members. Genes: acpP (F8568_006980, A0A6I4M3Y6), F8568_025420 (A0A6I4MD61)

Pathway: fatty acid biosynthesis (lipid metabolism) in Actinomadura physcomitrii.
